MapMan bin: Cell division > cell cycle organisation > sister chromatid separation > cohesin dissociation > centromeric cohesion protection factor (SGO)
Species: Zea mays
Database: MapMan bin assignment (MapMan store resource 537)
Identifier: 13.2.5.4.2
Parent bin: Cell division > cell cycle organisation > sister chromatid separation > cohesin dissociation

Genes assigned to this bin (2):
- LOC100284141 (shugoshin-1)
- LOC606461 (shugoshin centromeric cohesion 1)
